DNA replication in Streptomyces fungicidicus

Class: Genetic information processing. Proteins placed by automatic annotation (unreviewed entries).

Member: ribonucleoside-diphosphate reductase (EC 1.17.4.1). Genes: CNQ36_23720 (A0A494UX76), CNQ36_23715 (A0A494V428)
  a 2'-deoxyribonucleoside 5'-diphosphate + [thioredoxin]-disulfide + H2O = a ribonucleoside 5'-diphosphate + [thioredoxin]-dithiol [RHEA:23252]
